Pathway: Terpenoid backbone biosynthesis - Polaribacter huanghezhanensis
KEGG pathway phg00900
Organism: Polaribacter huanghezhanensis (Prokaryotes > Bacteria > Bacteroidota > Polaribacter)
Genes are placed on KEGG's reference pathway by orthology. The organism may not use every step.
Class: Metabolism > Metabolism of terpenoids and polyketides

[C10-C20 isoprenoid biosynthesis, bacteria (module M00364, complete in this genome)]
1) Dimethylallyl diphosphate + Isopentenyl diphosphate => Geranyl diphosphate. Dimethylallyl diphosphate + Isopentenyl diphosphate <=> Diphosphate + Geranyl diphosphate (R01658, EC 2.5.1.1). Catalysed by geranylgeranyl diphosphate synthase, type II: KCTC32516_01027.
2) Geranyl diphosphate + Isopentenyl diphosphate => trans,trans-Farnesyl diphosphate. Geranyl diphosphate + Isopentenyl diphosphate <=> Diphosphate + trans,trans-Farnesyl diphosphate (R02003, EC 2.5.1.10). Catalysed by geranylgeranyl diphosphate synthase, type II: KCTC32516_01027.
3) trans,trans-Farnesyl diphosphate + Isopentenyl diphosphate => Geranylgeranyl diphosphate. trans,trans-Farnesyl diphosphate + Isopentenyl diphosphate <=> Diphosphate + Geranylgeranyl diphosphate (R02061, EC 2.5.1.29). Catalysed by geranylgeranyl diphosphate synthase, type II: KCTC32516_01027.

[C5 isoprenoid biosynthesis, mevalonate pathway (module M00095, partly present)]
1) Acetyl-CoA <=> Acetoacetyl-CoA. 2 Acetyl-CoA <=> CoA + Acetoacetyl-CoA (R00238, EC 2.3.1.9). Catalysed by acetyl-CoA C-acetyltransferase: phaA (KCTC32516_01650).
2) Acetoacetyl-CoA + Acetyl-CoA => (S)-3-Hydroxy-3-methylglutaryl-CoA. Reaction R01978. No gene is listed for this step.
3) (S)-3-Hydroxy-3-methylglutaryl-CoA => (R)-Mevalonate. Reaction R02082. No gene is listed for this step.
4) (R)-Mevalonate => (R)-5-Phosphomevalonate. ATP + (R)-Mevalonate <=> ADP + (R)-5-Phosphomevalonate (R02245, EC 2.7.1.36). Catalysed by mevalonate kinase: KCTC32516_01356.
5) (R)-5-Phosphomevalonate => (R)-5-Diphosphomevalonate. Reaction R03245. No gene is listed for this step.
6) (R)-5-Diphosphomevalonate => Isopentenyl diphosphate. ATP + (R)-5-Diphosphomevalonate <=> ADP + Orthophosphate + Isopentenyl diphosphate + CO2 (R01121, EC 4.1.1.33). Catalysed by diphosphomevalonate decarboxylase: KCTC32516_01354.
7) Isopentenyl diphosphate <=> Dimethylallyl diphosphate (R01123, EC 5.3.3.2). Catalysed by isopentenyl-diphosphate Delta-isomerase: idi_2 (KCTC32516_02303).

[Further reactions]
* (S)-3-Hydroxy-3-methylglutaryl-CoA <=> (R)-Mevalonate. (R)-Mevalonate + CoA + 2 NAD+ <=> (S)-3-Hydroxy-3-methylglutaryl-CoA + 2 NADH + 2 H+ (R02081, EC 1.1.1.88). Catalysed by hydroxymethylglutaryl-CoA reductase: mvaA (KCTC32516_01348).
* D-Glyceraldehyde 3-phosphate + Pyruvate <=> 1-Deoxy-D-xylulose 5-phosphate. Pyruvate + D-Glyceraldehyde 3-phosphate <=> 1-Deoxy-D-xylulose 5-phosphate + CO2 (R05636, EC 2.2.1.7). Catalysed by 1-deoxy-D-xylulose-5-phosphate synthase: dxs_1 (KCTC32516_00733).
* trans,trans-Farnesyl diphosphate => di-trans,poly-cis-Undecaprenyl diphosphate. trans,trans-Farnesyl diphosphate + 8 Isopentenyl diphosphate <=> di-trans,poly-cis-Undecaprenyl diphosphate + 8 Diphosphate (R06447, EC 2.5.1.31). Catalysed by undecaprenyl diphosphate synthase: uppS (KCTC32516_00374).
* trans,trans-Farnesyl diphosphate => all-trans-Octaprenyl diphosphate. trans,trans-Farnesyl diphosphate + 5 Isopentenyl diphosphate <=> all-trans-Octaprenyl diphosphate + 5 Diphosphate (R09248, EC 2.5.1.90). Catalysed by octaprenyl-diphosphate synthase: sdsA (KCTC32516_01148).
* S-Farnesyl protein => Protein C-terminal S-farnesyl-L-cysteine. S-Farnesyl protein + H2O <=> Protein C-terminal S-farnesyl-L-cysteine + Peptide (R09845, EC 3.4.24.84). Catalysed by STE24 endopeptidase: htpX (KCTC32516_01966).

[Modules complete in this genome]
* C10-C20 isoprenoid biosynthesis, bacteria (M00364)
